Response to Aluminum stress

Organism: Beta vulgaris
Source: Plant Reactome R-BVU-9639136; GO: response to aluminum ion (GO:0010044)

Inferred computationally, by protein orthology, from the curated rice pathway; names of forms and residue numbers follow that pathway's proteins.

Part of: Response to heavy metals

Steps (the source gives no order; links and order are inferred where one step's product is used by another):

Step 1. Influx of Al3+
Reaction: Al3+ [extracellular region] → Al3+ [cytosol]
Catalyst: LOC104893096 [plasma membrane], aluminum ion transmembrane transporter activity
Where:
  Al3+ = aluminium(3+)
Leads to: step 2

Step 2. Sequesteration of Al
Reaction: Al3+ [cytosol] → Al3+ [plant-type vacuole lumen]
Catalyst: LOC104907920 [plant-type vacuole membrane], ABC-type transporter activity

Step 3. Efflux of UDP-Glucose
Reaction: UDP-Glc [cytosol] → UDP-Glc [extracellular region]
Catalyst: STAR1:STAR2 [plasma membrane], UDP-glucose transmembrane transporter activity
Where:
  UDP-Glc = UDP-alpha-D-glucose(2-)
  STAR1:STAR2 = complex of LOC104891425, LOC104898765

Step 4. Influx of Mg++
Reaction: Mg2+ [extracellular region] → Mg2+ [cytosol]
Catalyst: LOC104890709 [plasma membrane], magnesium ion transmembrane transporter activity

Step 5. Efflux of citrate
Reaction: CIT [cytosol] → CIT [extracellular region]
Catalyst: Homologues of FRDL2 [plasma membrane], citrate transmembrane transporter activity
Where:
  CIT = citrate(3-)
  Homologues of FRDL2 = any of LOC104889985, LOC104907935

Genes (7): LOC104889985, LOC104890709, LOC104891425, LOC104893096, LOC104898765, LOC104907920, LOC104907935